L-valine degradation in Gymnodraco acuticeps

Class: Amino-acid degradation. Proteins placed by automatic annotation (unreviewed entries).

Member: 3-hydroxyisobutyrate dehydrogenase (EC 1.1.1.31). Genes: hibadhb (A0A6P8VDK3), hibadha (A0A6P8WD25)
  3-hydroxy-2-methylpropanoate + NAD(+) = 2-methyl-3-oxopropanoate + NADH + H(+) [RHEA:17681]
Member: 3-hydroxyisobutyryl-CoA hydrolase (EC 3.1.2.4). Genes: hibch (A0A6P8UJJ5)
  3-hydroxy-2-methylpropanoyl-CoA + H2O = 3-hydroxy-2-methylpropanoate + CoA + H(+) [RHEA:20888]
